Thhalv10002651m.g targets
Eutrema salsugineum, PlantRegMap

Method: promoter motif matches that lie in conserved elements or pass the FunTFBS conservation filter

Targets with a functional binding site (FunTFBS) (93):
Thhalv10000243m.g, Thhalv10000246m.g, Thhalv10000256m.g, Thhalv10000395m.g, Thhalv10001917m.g, Thhalv10003292m.g, Thhalv10003893m.g, Thhalv10003910m.g, Thhalv10004228m.g, Thhalv10004705m.g, Thhalv10004932m.g, Thhalv10005419m.g, Thhalv10006321m.g, Thhalv10006620m.g, Thhalv10006647m.g, Thhalv10006825m.g, Thhalv10006918m.g, Thhalv10006940m.g, Thhalv10006969m.g, Thhalv10007497m.g, Thhalv10007682m.g, Thhalv10008207m.g, Thhalv10008310m.g, Thhalv10008495m.g, Thhalv10008711m.g,
Thhalv10009453m.g, Thhalv10010294m.g, Thhalv10010632m.g, Thhalv10011497m.g, Thhalv10011632m.g, Thhalv10013574m.g, Thhalv10013595m.g, Thhalv10013888m.g, Thhalv10014220m.g, Thhalv10014281m.g, Thhalv10014652m.g, Thhalv10014696m.g, Thhalv10014789m.g, Thhalv10015510m.g, Thhalv10015547m.g, Thhalv10015913m.g, Thhalv10016263m.g, Thhalv10016353m.g, Thhalv10016368m.g, Thhalv10016561m.g, Thhalv10016819m.g, Thhalv10016984m.g, Thhalv10017837m.g, Thhalv10017843m.g, Thhalv10017877m.g,
Thhalv10018010m.g, Thhalv10018292m.g, Thhalv10018674m.g, Thhalv10019038m.g, Thhalv10019260m.g, Thhalv10019665m.g, Thhalv10019725m.g, Thhalv10019835m.g, Thhalv10020031m.g, Thhalv10020085m.g, Thhalv10020088m.g, Thhalv10020173m.g, Thhalv10020734m.g, Thhalv10021004m.g, Thhalv10021281m.g, Thhalv10021393m.g, Thhalv10021726m.g, Thhalv10022643m.g, Thhalv10022788m.g, Thhalv10023328m.g, Thhalv10024411m.g, Thhalv10024549m.g, Thhalv10024612m.g, Thhalv10025167m.g, Thhalv10025667m.g,
Thhalv10025936m.g, Thhalv10026160m.g, Thhalv10026162m.g, Thhalv10027022m.g, Thhalv10027234m.g, Thhalv10027433m.g, Thhalv10027472m.g, Thhalv10027575m.g, Thhalv10027655m.g, Thhalv10027682m.g, Thhalv10028290m.g, Thhalv10028440m.g, Thhalv10028549m.g, Thhalv10028755m.g, Thhalv10029351m.g, Thhalv10029386m.g, Thhalv10029424m.g, Thhalv10029469m.g

Targets with a motif in a conserved element (238):
Thhalv10000039m.g, Thhalv10000068m.g, Thhalv10000138m.g, Thhalv10000147m.g, Thhalv10000197m.g, Thhalv10000252m.g, Thhalv10000309m.g, Thhalv10000774m.g, Thhalv10000979m.g, Thhalv10001258m.g, Thhalv10001273m.g, Thhalv10001331m.g, Thhalv10001347m.g, Thhalv10001488m.g, Thhalv10001596m.g, Thhalv10001999m.g, Thhalv10002022m.g, Thhalv10002285m.g, Thhalv10002373m.g, Thhalv10002485m.g, Thhalv10002675m.g, Thhalv10002873m.g, Thhalv10002936m.g, Thhalv10003276m.g, Thhalv10003379m.g,
Thhalv10003548m.g, Thhalv10003825m.g, Thhalv10003828m.g, Thhalv10004097m.g, Thhalv10004435m.g, Thhalv10004526m.g, Thhalv10004534m.g, Thhalv10004573m.g, Thhalv10004720m.g, Thhalv10004893m.g, Thhalv10005220m.g, Thhalv10005228m.g, Thhalv10005242m.g, Thhalv10005327m.g, Thhalv10005352m.g, Thhalv10005433m.g, Thhalv10005565m.g, Thhalv10005625m.g, Thhalv10005802m.g, Thhalv10005860m.g, Thhalv10005878m.g, Thhalv10006126m.g, Thhalv10006494m.g, Thhalv10006519m.g, Thhalv10006543m.g,
Thhalv10006563m.g, Thhalv10006805m.g, Thhalv10006867m.g, Thhalv10006877m.g, Thhalv10007008m.g, Thhalv10007015m.g, Thhalv10007038m.g, Thhalv10007081m.g, Thhalv10007107m.g, Thhalv10007232m.g, Thhalv10007242m.g, Thhalv10007346m.g, Thhalv10007360m.g, Thhalv10007404m.g, Thhalv10007566m.g, Thhalv10007645m.g, Thhalv10007726m.g, Thhalv10007746m.g, Thhalv10007749m.g, Thhalv10007769m.g, Thhalv10008132m.g, Thhalv10008186m.g, Thhalv10008438m.g, Thhalv10008571m.g, Thhalv10008987m.g,
Thhalv10009086m.g, Thhalv10009090m.g, Thhalv10009156m.g, Thhalv10009387m.g, Thhalv10009737m.g, Thhalv10009825m.g, Thhalv10009996m.g, Thhalv10010000m.g, Thhalv10010123m.g, Thhalv10010228m.g, Thhalv10010576m.g, Thhalv10010669m.g, Thhalv10011045m.g, Thhalv10011250m.g, Thhalv10011499m.g, Thhalv10011597m.g, Thhalv10011820m.g, Thhalv10011858m.g, Thhalv10011876m.g, Thhalv10011903m.g, Thhalv10011955m.g, Thhalv10012546m.g, Thhalv10012775m.g, Thhalv10012892m.g, Thhalv10013081m.g,
Thhalv10013218m.g, Thhalv10013244m.g, Thhalv10013632m.g, Thhalv10013694m.g, Thhalv10013725m.g, Thhalv10013831m.g, Thhalv10013991m.g, Thhalv10014101m.g, Thhalv10014143m.g, Thhalv10014164m.g, Thhalv10014410m.g, Thhalv10014428m.g, Thhalv10014570m.g, Thhalv10014575m.g, Thhalv10014590m.g, Thhalv10014600m.g, Thhalv10014665m.g, Thhalv10014880m.g, Thhalv10014954m.g, Thhalv10015103m.g, Thhalv10015159m.g, Thhalv10015272m.g, Thhalv10015324m.g, Thhalv10015348m.g, Thhalv10015481m.g,
Thhalv10015571m.g, Thhalv10015603m.g, Thhalv10015670m.g, Thhalv10015871m.g, Thhalv10016028m.g, Thhalv10016270m.g, Thhalv10016437m.g, Thhalv10016454m.g, Thhalv10016470m.g, Thhalv10016569m.g, Thhalv10016596m.g, Thhalv10016757m.g, Thhalv10016887m.g, Thhalv10017123m.g, Thhalv10017153m.g, Thhalv10017161m.g, Thhalv10017222m.g, Thhalv10017415m.g, Thhalv10017483m.g, Thhalv10017567m.g, Thhalv10017852m.g, Thhalv10017905m.g, Thhalv10018039m.g, Thhalv10018233m.g, Thhalv10018266m.g,
Thhalv10018312m.g, Thhalv10018644m.g, Thhalv10018647m.g, Thhalv10018699m.g, Thhalv10018713m.g, Thhalv10018733m.g, Thhalv10018758m.g, Thhalv10018969m.g, Thhalv10019138m.g, Thhalv10019148m.g, Thhalv10019546m.g, Thhalv10019574m.g, Thhalv10019582m.g, Thhalv10019852m.g, Thhalv10019925m.g, Thhalv10019939m.g, Thhalv10019952m.g, Thhalv10020165m.g, Thhalv10020242m.g, Thhalv10020450m.g, Thhalv10020457m.g, Thhalv10020609m.g, Thhalv10020733m.g, Thhalv10020865m.g, Thhalv10020890m.g,
Thhalv10021021m.g, Thhalv10021255m.g, Thhalv10021262m.g, Thhalv10021277m.g, Thhalv10021408m.g, Thhalv10021440m.g, Thhalv10021537m.g, Thhalv10021551m.g, Thhalv10021572m.g, Thhalv10021645m.g, Thhalv10021670m.g, Thhalv10021695m.g, Thhalv10021859m.g, Thhalv10021919m.g, Thhalv10022271m.g, Thhalv10022291m.g, Thhalv10022325m.g, Thhalv10022560m.g, Thhalv10022602m.g, Thhalv10022695m.g, Thhalv10023367m.g, Thhalv10023405m.g, Thhalv10023527m.g, Thhalv10023756m.g, Thhalv10023854m.g,
Thhalv10023988m.g, Thhalv10024263m.g, Thhalv10024296m.g, Thhalv10024310m.g, Thhalv10024311m.g, Thhalv10024455m.g, Thhalv10024584m.g, Thhalv10024850m.g, Thhalv10024925m.g, Thhalv10024963m.g, Thhalv10024984m.g, Thhalv10025043m.g, Thhalv10025062m.g, Thhalv10025197m.g, Thhalv10025221m.g, Thhalv10025479m.g, Thhalv10025675m.g, Thhalv10025819m.g, Thhalv10025859m.g, Thhalv10025869m.g, Thhalv10026111m.g, Thhalv10026276m.g, Thhalv10026322m.g, Thhalv10026328m.g, Thhalv10026417m.g,
Thhalv10026582m.g, Thhalv10026992m.g, Thhalv10027183m.g, Thhalv10027222m.g, Thhalv10027235m.g, Thhalv10027268m.g, Thhalv10027588m.g, Thhalv10027730m.g, Thhalv10027981m.g, Thhalv10028574m.g, Thhalv10028840m.g, Thhalv10029118m.g, Thhalv10029522m.g
